Organism: Brugia timori. Proteins placed by automatic annotation (unreviewed entries).

Member: adrenodoxin-NADP(+) reductase (EC 1.18.1.6). Genes: BTMF_LOCUS6930 (A0A0R3QME4)
  2 reduced [adrenodoxin] + NADP(+) + H(+) = 2 oxidized [adrenodoxin] + NADPH [RHEA:42312]

Pathway: cholesterol metabolism (steroid metabolism) in Brugia timori.
